MapMan bin: Lipid metabolism > lipid degradation > triacylglycerol lipase activities > diacyl-/triacylglycerol lipase activities > lipase (Patatin/SDP)
Species: Micromonas commoda
Database: MapMan bin assignment (PLAZA 5.0)
Identifier: 5.7.1.2.1
Parent bin: Lipid metabolism > lipid degradation > triacylglycerol lipase activities > diacyl-/triacylglycerol lipase activities

Genes assigned to this bin (1):
- MCO14G159
